UMP biosynthesis via salvage pathway in Mixta theicola

Class: Pyrimidine metabolism. Proteins placed by automatic annotation (unreviewed entries).

Sub-pathway: UMP from uridine
Step 1 of 1: uridine/cytidine kinase (EC 2.7.1.48). Genes: udk (COO59_08395, A0A2K1QAG5)
  uridine + ATP = UMP + ADP + H(+) [RHEA:16825]
  cytidine + ATP = CMP + ADP + H(+) [RHEA:24674]

Sub-pathway: uracil from uridine (phosphorylase route)
Step 1 of 1: uridine phosphorylase (EC 2.4.2.3); pyrimidine-nucleoside phosphorylase (EC 2.4.2.2). Genes: COO59_16830 (A0A2K1Q6C4)
  uridine + phosphate = alpha-D-ribose 1-phosphate + uracil [RHEA:24388]

Sub-pathway: UMP from uracil
Step 1 of 1: uracil phosphoribosyltransferase (EC 2.4.2.9). Genes: upp (COO59_12000, A0A2K1Q8J2)
  UMP + diphosphate = 5-phospho-alpha-D-ribose 1-diphosphate + uracil [RHEA:13017]
